Subunit: GLRX5
Organism: Homo sapiens

Predicted complexes listed under this subunit:
CLPP, GLRX5 [hu.MAP2]
NAT1, GLRX5, MRRF, TBCB [hu.MAP3]
BOLA3, FAHD2B, GLRX5, FAHD2A [hu.MAP3]
LACTB, DGLUCY, GLRX5, NIPSNAP3B, NIPSNAP3A [hu.MAP3]
GH2, NPPB, NUDT6, LRRC36, GLRX5, THNSL1, ISCA1 [hu.MAP3]
NAT1, GLRX5, NDNF, MRRF, MCEE, TBCB, KRCC1, NFU1 [hu.MAP3]